L-idonate degradation in Glutamicibacter sp.
Subsystem of Glutamicibacter_sp__S15_bc15__testmultiplegenomes_RAST_fbamodel_SEED_model (TheMEMOLab/SalmonMicrobialGenomeAtlas_SMGA), a genome-scale metabolic model of Glutamicibacter sp.. It holds 3 reactions and 2 genes.
The model file names no subsystems; reactions are grouped by the subsystem or pathway that their identifiers have in BiGG, VMH, KEGG or MetaCyc, so a group may be only a fragment of its pathway.

- NADP + GLCN ⇌ NADPH + H+ + 5-Dehydrogluconate in the cytosol_0. D-Gluconate:NADP+ 5-oxidoreductase (EC 1.1.1.69), encoded by Glutamicibacter_sp._S15_bc15__testmultiplegenomes.RAST.CDS.3738.
- NADP + L-Idonate ⇌ NADPH + H+ + 5-Dehydrogluconate in the cytosol_0. L-Idonate:NADP oxidoreductase (EC 1.1.1.128, 1.1.1.264), encoded by Glutamicibacter_sp._S15_bc15__testmultiplegenomes.RAST.CDS.3737.
- NAD + L-Idonate ⇌ NADH + H+ + 5-Dehydrogluconate in the cytosol_0. L-Idonate:NAD oxidoreductase (EC 1.1.1.264, 1.1.1.366), encoded by Glutamicibacter_sp._S15_bc15__testmultiplegenomes.RAST.CDS.3737.